EMBL GEMs Promicromonospora sukumoe 327MFSha3 1: Cofactor and Prosthetic Group Biosynthesis
Organism: Promicromonospora sukumoe 327MFSha3 1
103 reactions and 102 genes.
The model file names no subsystems; reactions are grouped by the subsystem or pathway that their identifiers have in BiGG, VMH, KEGG or MetaCyc, so a group may be only a fragment of its pathway.

reaction | equation | compartment | EC | gene rule | PMID
Acyl-carrier protein synthase | Apoprotein + CoA -> Acyl carrier protein + H+ + Adenosine 3',5'-bisphosphate | cytosol | 2.7.8.7 | WP_020016154.1 | -
4-aminobenzoate synthase | 4-amino-4-deoxychorismate -> 4-Aminobenzoate + H+ + Pyruvate | cytosol | 4.1.3.38 | WP_020015439.1 | -
Dihydropteroate synthase | 4-Aminobenzoate + 6-hydroxymethyl-dihydropterin pyrophosphate -> Dihydropteroate + Diphosphate | cytosol | 2.5.1.15 | WP_020013385.1 or WP_020017937.1 | -
Dihydrofolate synthase | ATP + Dihydropteroate + L-Glutamate -> ADP + 7,8-Dihydrofolate + H+ + Phosphate | cytosol | 6.3.2.17 | WP_020016885.1 or WP_020016887.1 | -
Dihydrofolate reductase | 7,8-Dihydrofolate + H+ + NADPH <-> NADP+ + 5,6,7,8-Tetrahydrofolate | cytosol | 1.5.1.3 | WP_020014671.1 or WP_020017235.1 | -
1-deoxy-D-xylulose 5-phosphate synthase | Glyceraldehyde 3-phosphate + H+ + Pyruvate -> CO2 + 1-deoxy-D-xylulose 5-phosphate | cytosol | 2.2.1.7 | WP_020014558.1 | -
1-deoxy-D-xylulose reductoisomerase | 1-deoxy-D-xylulose 5-phosphate + H+ + NADPH -> 2-C-methyl-D-erythritol 4-phosphate + NADP+ | cytosol | 1.1.1.267 | WP_020016835.1 | -
2-C-methyl-D-erythritol 4-phosphate cytidylyltransferase | 2-C-methyl-D-erythritol 4-phosphate + CTP + H+ -> 4-(cytidine 5'-diphospho)-2-C-methyl-D-erythritol + Diphosphate | cytosol | 2.7.7.60 | WP_026366151.1 | -
4-(cytidine 5'-diphospho)-2-C-methyl-D-erythritol kinase | 4-(cytidine 5'-diphospho)-2-C-methyl-D-erythritol + ATP -> 2-phospho-4-(cytidine 5'-diphospho)-2-C-methyl-D-erythritol + ADP + H+ | cytosol | 2.7.1.148 | WP_020017113.1 | -
2-C-methyl-D-erythritol 2,4-cyclodiphosphate synthase | 2-phospho-4-(cytidine 5'-diphospho)-2-C-methyl-D-erythritol -> 2-C-methyl-D-erythritol 2,4-cyclodiphosphate + CMP | cytosol | 4.6.1.12 | WP_020017970.1 | -
2C-methyl-D-erythritol 2,4 cyclodiphosphate dehydratase | 2-C-methyl-D-erythritol 2,4-cyclodiphosphate + NADH -> 1-hydroxy-2-methyl-2-(E)-butenyl 4-diphosphate + H2O + NAD+ | cytosol | - | WP_020016826.1 | -
1-hydroxy-2-methyl-2-(E)-butenyl 4-diphosphate reductase (dmpp) | H+ + 1-hydroxy-2-methyl-2-(E)-butenyl 4-diphosphate + NADH -> Dimethylallyl diphosphate + H2O + NAD+ | cytosol | 1.17.1.2 | WP_020014760.1 or WP_026365906.1 | -
Dimethylallyltranstransferase | Dimethylallyl diphosphate + Isopentenyl diphosphate -> Geranyl diphosphate + Diphosphate | cytosol | 2.5.1.1 | WP_020014328.1 or WP_020016050.1 | -
Geranyltranstransferase | Geranyl diphosphate + Isopentenyl diphosphate -> Farnesyl diphosphate + Diphosphate | cytosol | 2.5.1.10 | WP_020014086.1 or WP_020016050.1 or WP_020017006.1 | -
Octaprenyl pyrophosphate synthase | Farnesyl diphosphate + 5 Isopentenyl diphosphate -> All-trans-Octaprenyl diphosphate + 5 Diphosphate | cytosol | 2.5.1.90 | WP_020016050.1 | -
1,4-dihydroxy-2-naphthoate octaprenyltransferase | 1,4-Dihydroxy-2-naphthoate + All-trans-Octaprenyl diphosphate -> 2-Demethylmenaquinone 8 + CO2 + H+ + Diphosphate | cytosol | - | WP_020016020.1 | -
S-adenosylmethione:2-demethylmenaquinone methyltransferase | 2-Demethylmenaquinone 8 + S-Adenosyl-L-methionine -> S-Adenosyl-L-homocysteine + H+ + Menaquinone 8 | cytosol | - | WP_020016798.1 or WP_084468218.1 | -
Isopentenyl-diphosphate D-isomerase | Isopentenyl diphosphate <-> Dimethylallyl diphosphate | cytosol | 5.3.3.2 | WP_020014088.1 | -
1-hydroxy-2-methyl-2-(E)-butenyl 4-diphosphate reductase (ipdp) | H+ + 1-hydroxy-2-methyl-2-(E)-butenyl 4-diphosphate + NADH -> H2O + Isopentenyl diphosphate + NAD+ | cytosol | 1.17.1.2 | WP_020014760.1 or WP_026365906.1 | -
Pyridoxine 5'-phosphate synthase | 1-deoxy-D-xylulose 5-phosphate + NAD+ + O-Phospho-4-hydroxy-L-threonine -> CO2 + H+ + 2 H2O + NADH + Pyridoxine 5'-phosphate + Phosphate | cytosol | - | - | -
Pyridoxine 5'-phosphate oxidase | O2 + Pyridoxine 5'-phosphate -> Hydrogen peroxide + Pyridoxal 5'-phosphate | cytosol | 1.4.3.5 | WP_020013874.1 or WP_020016156.1 | -
Alanine transaminase | L-Alanine + Pyridoxal 5'-phosphate -> Pyridoxamine 5'-phosphate + Pyruvate | cytosol | - | - | -
Hypothetical enyme | H2O + Pyridoxamine 5'-phosphate -> Phosphate + Pyridoxamine | cytosol | 3.1.3.74 | WP_020015705.1 | -
Pyridoxamine 5'-phosphate oxidase | H2O + O2 + Pyridoxamine 5'-phosphate -> Hydrogen peroxide + Ammonium + Pyridoxal 5'-phosphate | cytosol | 1.4.3.5 | WP_020013874.1 or WP_020016156.1 | -
Pyridoxal 5-phosphate phosphatase | H2O + Pyridoxal 5'-phosphate -> Phosphate + Pyridoxal | cytosol | 3.1.3.74 | WP_020015664.1 or WP_020015705.1 or WP_020016075.1 | -
Pyridoxal kinase | ATP + Pyridoxal -> ADP + H+ + Pyridoxal 5'-phosphate | cytosol | 2.7.1.35 | - | -
Pyridoxine 5-phosphate phosphatase | H2O + Pyridoxine 5'-phosphate -> Phosphate + Pyridoxine | cytosol | 3.1.3.74 | WP_020015664.1 or WP_020015705.1 | -
S-adenosylmethione:2-demthylmenaquinole methyltransferase (menaquinone 8) | 2-Demethylmenaquinol 8 + S-Adenosyl-L-methionine -> S-Adenosyl-L-homocysteine + H+ + Menaquinol 8 | cytosol | 2.1.1.163 | WP_020018136.1 or WP_084468218.1 | -
Aspartate 1-decarboxylase | L-Aspartate + H+ -> Beta-Alanine + CO2 | cytosol | 4.1.1.15 | WP_020014247.1 or WP_020015259.1 or WP_020017944.1 | -
Pantothenate synthase | Beta-Alanine + ATP + (R)-Pantoate -> AMP + H+ + (R)-Pantothenate + Diphosphate | cytosol | 6.3.2.1 | WP_020014822.1 or WP_020017943.1 | -
Pantothenate kinase | ATP + (R)-Pantothenate -> D-4'-Phosphopantothenate + ADP + H+ | cytosol | 2.7.1.33 | WP_020016149.1 | -
Phosphopantothenate-cysteine ligase | D-4'-Phosphopantothenate + CTP + L-Cysteine -> N-((R)-4-Phosphopantothenoyl)-L-cysteine + CMP + H+ + Diphosphate | cytosol | 6.3.2.5 | WP_020015400.1 or WP_084467629.1 | -
Phosphopantothenoylcysteine decarboxylase | N-((R)-4-Phosphopantothenoyl)-L-cysteine + H+ -> CO2 + Pantetheine 4'-phosphate | cytosol | 4.1.1.36 | WP_020015400.1 or WP_084467629.1 | -
Pantetheine-phosphate adenylyltransferase | ATP + H+ + Pantetheine 4'-phosphate -> Dephospho-CoA + Diphosphate | cytosol | 2.7.7.3 | WP_020013761.1 | -
Dephospho-CoA kinase | ATP + Dephospho-CoA -> ADP + CoA + H+ | cytosol | 2.7.1.24 | WP_020014771.1 | -
L-aspartate oxidase | L-Aspartate + Fumarate -> H+ + Iminoaspartate + Succinate | cytosol | 1.5.99 | WP_020017945.1 | -
Quinolinate synthase | Dihydroxyacetone phosphate + Iminoaspartate -> 2 H2O + Phosphate + Quinolinate | cytosol | 2.5.1.72 | WP_020014292.1 | -
Nicotinate-nucleotide diphosphorylase (carboxylating) | 2 H+ + 5-Phospho-alpha-D-ribose 1-diphosphate + Quinolinate -> CO2 + Nicotinate D-ribonucleotide + Diphosphate | cytosol | 2.4.2.19 | WP_020017952.1 | -
3,4-Dihydroxy-2-butanone-4-phosphate synthase | D-Ribulose 5-phosphate -> 3,4-dihydroxy-2-butanone 4-phosphate + Formate + H+ | cytosol | 4.1.99.12 | - | -
Riboflavin synthase | 4-(1-D-Ribitylamino)-5-aminouracil + 3,4-dihydroxy-2-butanone 4-phosphate -> 6,7-Dimethyl-8-(1-D-ribityl)lumazine + 2 H2O + Phosphate | cytosol | 2.5.1.78 | WP_020015386.1 and WP_026365696.1 | -
Riboflavin synthase | 2 6,7-Dimethyl-8-(1-D-ribityl)lumazine -> 4-(1-D-Ribitylamino)-5-aminouracil + Riboflavin | cytosol | 2.5.1.9 | WP_020015386.1 and WP_026365696.1 | -
Riboflavin kinase | ATP + Riboflavin -> ADP + FMN + H+ | cytosol | 2.7.1.26 | WP_020014721.1 or WP_026365942.1 | -
FMN adenylyltransferase | ATP + FMN + H+ -> FAD + Diphosphate | cytosol | 2.7.7.2 | WP_026365942.1 | -
FMN reductase | FMN + H+ + NADH -> Reduced FMN + NAD+ | cytosol | 1.5.1.42 | WP_020015306.1 or WP_020018248.1 or WP_051109498.1 | -
FMN reductase | FMN + H+ + NADPH -> Reduced FMN + NADP+ | cytosol | 1.5.1.39 | WP_020015306.1 or WP_020018248.1 | -
Erythrose 4-phosphate dehydrogenase | D-Erythrose 4-phosphate + H2O + NAD+ <-> 4-Phospho-D-erythronate + 2 H+ + NADH | cytosol | 1.2.1.72 | WP_020014615.1 | -
Erythronate 4-phosphate (4per) dehydrogenase | 4-Phospho-D-erythronate + NAD+ <-> H+ + NADH + 2-Oxo-3-hydroxy-4-phosphobutanoate | cytosol | 1.1.1.290 | - | -
O-Phospho-4-hydroxy-L-threonine:2-oxoglutarate aminotransferase | L-Glutamate + 2-Oxo-3-hydroxy-4-phosphobutanoate <-> 2-Oxoglutarate + O-Phospho-4-hydroxy-L-threonine | cytosol | 2.6.1.52 | WP_026366016.1 | -
2-oxoglutarate decarboxylase | 2-Oxoglutarate + H+ + Thiamine diphosphate -> CO2 + Succinate semialdehyde-thiamin diphosphate anion | cytosol | 4.1.1.71 | WP_020016027.1 | -
2-succinyl-6-hydroxy-2,4-cyclohexadiene 1-carboxylate synthase | Isochorismate + Succinate semialdehyde-thiamin diphosphate anion -> 2-Succinyl-6-hydroxy-2,4-cyclohexadiene-1-carboxylate + Pyruvate + Thiamine diphosphate | cytosol | - | WP_020016027.1 | -
O-succinylbenzoate-CoA synthase | 2-Succinyl-6-hydroxy-2,4-cyclohexadiene-1-carboxylate -> H2O + O-Succinylbenzoate | cytosol | 4.2.1.113 | WP_020016026.1 | -
O-succinylbenzoate-CoA ligase | ATP + CoA + O-Succinylbenzoate -> AMP + Diphosphate + O-Succinylbenzoyl-CoA | cytosol | 6.2.1.26 | WP_020016021.1 or WP_020017078.1 | -
Naphthoate synthase | O-Succinylbenzoyl-CoA -> CoA + 1,4-Dihydroxy-2-naphthoate | cytosol | 4.1.3.36 | WP_020016025.1 | -
Thiamin pyrophosphatase | H2O + Thiamine diphosphate -> H+ + Phosphate + Thiamin monophosphate | cytosol | 3.6.1.15 | WP_051109607.1 | -
Thiamine-phosphate kinase | ATP + Thiamin monophosphate -> ADP + Thiamine diphosphate | cytosol | 2.7.4.16 | WP_020013754.1 | -
4-Hydroxy-L-threonine synthase | H2O + O-Phospho-4-hydroxy-L-threonine -> 4-Hydroxy-L-threonine + Phosphate | cytosol | 4.2.3.1 | WP_026366088.1 | -
4-Hydroxy-L-threonine kinase | 4-Hydroxy-L-threonine + ATP -> ADP + H+ + O-Phospho-4-hydroxy-L-threonine | cytosol | 2.7.1 | - | -
FAD reductase | FAD + H+ + NADH -> FADH2 + NAD+ | cytosol | 1.5.1.45 | WP_020016832.1 | -
Glutathione oxidoreductase | Oxidized glutathione + H+ + NADPH <-> 2 Reduced glutathione + NADP+ | cytosol | 1.8.1.7 | - | -
GTP cyclohydrolase I | GTP + H2O -> 2-Amino-4-hydroxy-6-(erythro-1,2,3-trihydroxypropyl)dihydropteridine triphosphate + Formate + H+ | cytosol | 3.5.4.16 | WP_020017936.1 | -
Dihydroneopterin triphosphate pyrophosphatase | 2-Amino-4-hydroxy-6-(erythro-1,2,3-trihydroxypropyl)dihydropteridine triphosphate + H2O -> Dihydroneopterin monophosphate + H+ + Diphosphate | cytosol | 3.6.1.67 | WP_020012930.1 or WP_020013593.1 or WP_020014389.1 or WP_020014657.1 or WP_020017192.1 or WP_020018182.1 or WP_026366199.1 | -
Dihydroneopterin monophosphate dephosphorylase | Dihydroneopterin monophosphate + H2O -> Dihydroneopterin + Phosphate | cytosol | 3.6.1.- | WP_020014389.1 or WP_020016665.1 or WP_020017192.1 or WP_020018182.1 | -
Dihydroneopterin aldolase reversible | Dihydroneopterin <-> 6-hydroxymethyl dihydropterin + Glycolaldehyde | cytosol | 4.1.2.25 | - | -
6-hydroxymethyl-dihydropterin pyrophosphokinase | 6-hydroxymethyl dihydropterin + ATP -> 6-hydroxymethyl-dihydropterin pyrophosphate + AMP + H+ | cytosol | 2.7.6.3 | WP_084468450.1 | -
GTP cyclohydrolase II (25drapp) | GTP + 3 H2O -> 2,5-Diamino-6-(ribosylamino)-4-(3H)-pyrimidinone 5'-phosphate + Formate + 2 H+ + Diphosphate | cytosol | 3.5.4.25 | - | -
Diaminohydroxyphosphoribosylaminopryrimidine deaminase (25drapp) | 2,5-Diamino-6-(ribosylamino)-4-(3H)-pyrimidinone 5'-phosphate + H+ + H2O -> 5-Amino-6-(5'-phosphoribosylamino)uracil + Ammonium | cytosol | 3.5.4.26 | WP_020015387.1 | -
5-amino-6-(5-phosphoribosylamino)uracil reductase | 5-Amino-6-(5'-phosphoribosylamino)uracil + H+ + NADPH -> 5-Amino-6-(5'-phosphoribitylamino)uracil + NADP+ | cytosol | 1.1.1.193 | - | -
Pyrimidine phosphatase | 5-Amino-6-(5'-phosphoribitylamino)uracil + H2O -> 4-(1-D-Ribitylamino)-5-aminouracil + Phosphate | cytosol | 3.1.3.- | - | -
GTP diphosphokinase | ATP + GTP -> AMP + Guanosine 3'-diphosphate 5'-triphosphate + H+ | cytosol | 2.7.6.5 | WP_020014667.1 or WP_084468248.1 | -
Guanosine 3'-diphosphate 5'-triphosphate 3'-diphosphatase | Guanosine 3'-diphosphate 5'-triphosphate + H2O -> GTP + Diphosphate | cytosol | 3.1.7.2 | - | -
Hydroxyethylthiazole kinase | 4-Methyl-5-(2-hydroxyethyl)-thiazole + ATP -> 4-Methyl-5-(2-phosphoethyl)-thiazole + ADP + H+ | cytosol | 2.7.1.50 | WP_020016832.1 | -
Thiamine-phosphate diphosphorylase | 2-Methyl-4-amino-5-hydroxymethylpyrimidine diphosphate + 4-Methyl-5-(2-phosphoethyl)-thiazole + H+ -> Diphosphate + Thiamin monophosphate | cytosol | 2.5.1.3 | - | -
Hydroxymethylpyrimidine kinase (ATP) | 4-Amino-5-hydroxymethyl-2-methylpyrimidine + ATP -> 4-Amino-2-methyl-5-phosphomethylpyrimidine + ADP + H+ | cytosol | 2.7.1.49 | WP_084468288.1 | -
Phosphomethylpyrimidine kinase | 4-Amino-2-methyl-5-phosphomethylpyrimidine + ATP -> 2-Methyl-4-amino-5-hydroxymethylpyrimidine diphosphate + ADP | cytosol | 2.7.4.7 | WP_084468288.1 | -
2-Methyl-4-amino-5-hydroxymethylpyrimidine diphosphatase | 2-Methyl-4-amino-5-hydroxymethylpyrimidine diphosphate + H2O -> 4-Amino-2-methyl-5-phosphomethylpyrimidine + H+ + Phosphate | cytosol | - | WP_020016740.1 or WP_051109607.1 | -
Isochorismate synthase | Chorismate <-> Isochorismate | cytosol | 5.4.4.2 | WP_020016033.1 | -
Isochorismatase | H2O + Isochorismate -> 2,3-Dihydro-2,3-dihydroxybenzoate + Pyruvate | cytosol | 3.3.2.1 | - | -
2,3-dihydro-2,3-dihydroxybenzoate dehydrogenase | 2,3-Dihydro-2,3-dihydroxybenzoate + NAD+ <-> 2,3-Dihydroxybenzoate + H+ + NADH | cytosol | 1.3.1.28 | WP_020013096.1 or WP_020013444.1 | -
2,3-dihydroxybenzoate adenylate synthase | 2,3-Dihydroxybenzoate + ATP + H+ -> (2,3-Dihydroxybenzoyl)adenylate + Diphosphate | cytosol | 2.7.7.58 | - | -
Enterochelin synthase | 3 (2,3-Dihydroxybenzoyl)adenylate + 3 L-seryl-AMP -> 6 AMP + Enterochelin + 9 H+ | cytosol | - | WP_020017453.1 | -
3-methyl-2-oxobutanoate hydroxymethyltransferase | 3-Methyl-2-oxobutanoate + H2O + 5,10-Methylenetetrahydrofolate -> 2-Dehydropantoate + 5,6,7,8-Tetrahydrofolate | cytosol | 2.1.2.11 | WP_020014258.1 | -
2-dehydropantoate 2-reductase | 2-Dehydropantoate + H+ + NADPH -> NADP+ + (R)-Pantoate | cytosol | 1.1.1.169 | WP_020013645.1 or WP_020013861.1 | -
NAD diphosphatase | H2O + NAD+ -> AMP + 2 H+ + NMN | cytosol | 3.6.1.9 | WP_020016322.1 or WP_051109623.1 | -
NMN nucleosidase | H2O + NMN -> H+ + Nicotinamide + Alpha-D-Ribose 5-phosphate | cytosol | 3.2.2.14 | - | -
Nicotinamidase | H2O + Nicotinamide -> Nicotinate + Ammonium | cytosol | 3.5.1.19 | WP_020016417.1 or WP_020017123.1 | -
Nicotinic acid mononucleotide pyrophosphorylase | ATP + H2O + Nicotinate + 5-Phospho-alpha-D-ribose 1-diphosphate -> ADP + Nicotinate D-ribonucleotide + Phosphate + Diphosphate | cytosol | 6.3.4.21 | WP_020013280.1 | -
NAD kinase | ATP + NAD+ -> ADP + H+ + NADP+ | cytosol | 2.7.1.23 | WP_020012923.1 | -
Ribosylnicotinamide kinase | ATP + N Ribosylnicotinamide C11H15N2O5 -> ADP + H+ + NMN | cytosol | 2.7.1.22 | WP_020015124.1 | -
(L-seryl)adenylate synthase | ATP + H+ + L-Serine <-> Diphosphate + L-seryl-AMP | cytosol | - | - | -
Coproporphyrinogen oxidase (O2 required) | Coproporphyrinogen III + 2 H+ + O2 -> 2 CO2 + 2 H2O + Protoporphyrinogen IX | cytosol | 1.3.3.3 | WP_020013918.1 | -
Protoporphyrinogen oxidase (aerobic) | 1.5 O2 + Protoporphyrinogen IX -> 3 H2O + Protoporphyrin | cytosol | 1.3.3.4 | WP_020015654.1 or WP_020017642.1 | -
Ferrochelatase | Fe2+ + Protoporphyrin -> 2 H+ + Protoheme | cytosol | 4.99.1.1 | WP_020016999.1 | -
Glutamate-1-semialdehyde aminotransferase | L-Glutamate 1-semialdehyde <-> 5-Amino-4-oxopentanoate | cytosol | 5.4.3.8 | WP_020015650.1 | -
Porphobilinogen synthase | 2 5-Amino-4-oxopentanoate -> H+ + 2 H2O + Porphobilinogen | cytosol | 4.2.1.24 | WP_026365742.1 | -
Hydroxymethylbilane synthase | H2O + 4 Porphobilinogen -> Hydroxymethylbilane + 4 Ammonium | cytosol | 4.3.1.8 | WP_020015653.1 | -
Uroporphyrinogen-III synthase | Hydroxymethylbilane -> H2O + Uroporphyrinogen III | cytosol | 4.2.1.75 | WP_020015652.1 | -
Uroporphyrinogen methyltransferase | 2 S-Adenosyl-L-methionine + Uroporphyrinogen III -> 2 S-Adenosyl-L-homocysteine + Dihydrosirohydrochlorin + H+ | cytosol | 2.1.1.107 | WP_020016216.1 | -
Sirohydrochlorin dehydrogenase (NAD) | Dihydrosirohydrochlorin + NAD+ -> H+ + NADH + Sirohydrochlorin | cytosol | 1.3.1.76 | WP_020016216.1 | -
Sirohydrochlorin ferrochelatase | Fe2+ + Sirohydrochlorin -> 3 H+ + Siroheme | cytosol | 4.99.1.4 | WP_020016216.1 | -
SHCHD3 | Dihydrosirohydrochlorin + NAD+ -> H+ + NADH + Sirohydrochlorin 2 | cytosol | - | WP_020016216.1 | -
Uroporphyrinogen decarboxylase (uroporphyrinogen III) | 4 H+ + Uroporphyrinogen III -> 4 CO2 + Coproporphyrinogen III | cytosol | 4.1.1.37 | WP_051109492.1 | -
Glutamyl-tRNA reductase | L-Glutamyl-tRNA(Glu) + H+ + NADPH -> L-Glutamate 1-semialdehyde + NADP+ + TRNA (Glu) | cytosol | 1.2.1.70 | WP_020015656.1 | -
Glutamyl-tRNA synthetase | ATP + L-Glutamate + TRNA (Glu) -> AMP + L-Glutamyl-tRNA(Glu) + Diphosphate | cytosol | 6.1.1.24 | WP_051109429.1 | -